Organism: Montanilutibacter psychrotolerans. Proteins placed by automatic annotation (unreviewed entries).

Sub-pathway: 2-hydroxy-3-oxobutyl phosphate from D-ribulose 5-phosphate
Step 1 of 1: 3,4-dihydroxy-2-butanone-4-phosphate synthase (EC 4.1.99.12). Genes: ribB (EER27_07925, A0A3M8SUC9)
  D-ribulose 5-phosphate = (2S)-2-hydroxy-3-oxobutyl phosphate + formate + H(+) [RHEA:18457]

Sub-pathway: 5-amino-6-(D-ribitylamino)uracil from GTP
Step 2 of 4: diaminohydroxyphosphoribosylaminopyrimidine deaminase (EC 3.5.4.26); 5-amino-6-(5-phosphoribosylamino)uracil reductase (EC 1.1.1.193). Genes: ribD (EER27_07940, A0A3M8SSK8)
  2,5-diamino-6-hydroxy-4-(5-phosphoribosylamino)-pyrimidine + H2O + H(+) = 5-amino-6-(5-phospho-D-ribosylamino)uracil + NH4(+) [RHEA:21868]
  5-amino-6-(5-phospho-D-ribitylamino)uracil + NADP(+) = 5-amino-6-(5-phospho-D-ribosylamino)uracil + NADPH + H(+) [RHEA:17845]

Sub-pathway: riboflavin from 2-hydroxy-3-oxobutyl phosphate and 5-amino-6-(D-ribitylamino)uracil
Step 1 of 2: 6,7-dimethyl-8-ribityllumazine synthase (EC 2.5.1.78). Genes: ribH (EER27_07920, A0A3M8SYH2)
  (2S)-2-hydroxy-3-oxobutyl phosphate + 5-amino-6-(D-ribitylamino)uracil = 6,7-dimethyl-8-(1-D-ribityl)lumazine + phosphate + 2 H2O + H(+) [RHEA:26152]

Pathway: riboflavin biosynthesis (cofactor biosynthesis) in Montanilutibacter psychrotolerans.
